FMN biosynthesis in Rubripirellula lacrimiformis

Class: Cofactor biosynthesis. Proteins placed by automatic annotation (unreviewed entries).

Sub-pathway: FMN from riboflavin (ATP route)
Step 1 of 1: riboflavin kinase (EC 2.7.1.26); FAD synthase (EC 2.7.7.2). Genes: ribF (K227x_08960, A0A517N681)
  riboflavin + ATP = FMN + ADP + H(+) [RHEA:14357]
  FMN + ATP + H(+) = FAD + diphosphate [RHEA:17237]
